Organism: Mycoplasmopsis fermentans PG18. Proteins placed by automatic annotation (unreviewed entries).

Member: glycine hydroxymethyltransferase (EC 2.1.2.1). Genes: glyA (MBIO_0176, C4XE69)
  (6R)-5,10-methylene-5,6,7,8-tetrahydrofolate + glycine + H2O = (6S)-5,6,7,8-tetrahydrofolate + L-serine [RHEA:15481]
Member: methenyltetrahydrofolate cyclohydrolase (EC 3.5.4.9); methylenetetrahydrofolate dehydrogenase (NADP(+)) (EC 1.5.1.5). Genes: folD (MBIO_0242, C4XED5)
  (6R)-5,10-methenyltetrahydrofolate + H2O = (6R)-10-formyltetrahydrofolate + H(+) [RHEA:23700]
  (6R)-5,10-methylene-5,6,7,8-tetrahydrofolate + NADP(+) = (6R)-5,10-methenyltetrahydrofolate + NADPH [RHEA:22812]

Pathway: tetrahydrofolate interconversion (one-carbon metabolism) in Mycoplasmopsis fermentans PG18.
